Chlorocyclohexane and chlorobenzene degradation - Roseomonas mucosa
KEGG pathway rmuc00361
Organism: Roseomonas mucosa (Prokaryotes > Bacteria > Alphaproteobacteria > Roseomonas)
Derived from the reference map by orthology, which does not show that the pathway is active here.
Only part of this genome's gene assignments is listed here.
Class: Metabolism > Xenobiotics biodegradation and metabolism

## Reactions
* 2,5-Dichloro-carboxymethylenebut-2-en-4-olide => 2,5-Dichloro-4-oxohex-2-enedioate. 2,5-Dichloro-carboxymethylenebut-2-en-4-olide + H2O <=> 2,5-Dichloro-4-oxohex-2-enedioate (R06835, EC 3.1.1.45). Catalysed by carboxymethylenebutenolidase: FOB66_06285, FOB66_12390, FOB66_16065.
* Chloroacetic acid => Glycolate. Chloroacetic acid + H2O <=> Glycolate + Hydrochloric acid (R05287, EC 3.8.1.2, 3.8.1.3). Catalysed by 2-haloacid dehalogenase: FOB66_02395, FOB66_09910, FOB66_21525; haloacetate dehalogenase: FOB66_07155.
* cis-2-Chloro-4-carboxymethylenebut-2-en-1,4-olide => 2-Chloromaleylacetate. cis-2-Chloro-4-carboxymethylenebut-2-en-1,4-olide + H2O <=> 2-Chloromaleylacetate (R05511, EC 3.1.1.45). Catalysed by carboxymethylenebutenolidase: FOB66_06285, FOB66_12390, FOB66_16065.
* trans-4-Carboxymethylenebut-2-en-4-olide => 2-Maleylacetate. trans-4-Carboxymethylenebut-2-en-4-olide + H2O <=> 2-Maleylacetate (R06838, EC 3.1.1.45). Catalysed by carboxymethylenebutenolidase: FOB66_06285, FOB66_12390, FOB66_16065.
* 4-Chlorocatechol => 3-Chloro-cis,cis-muconate. 4-Chlorocatechol + Oxygen <=> 3-Chloro-cis,cis-muconate (R04258, EC 1.13.11.1). Catalysed by catechol 1,2-dioxygenase: catA (FOB66_02985).
* cis-4-Carboxymethylenebut-2-en-4-olide => 2-Maleylacetate. cis-4-Carboxymethylenebut-2-en-4-olide + H2O <=> 2-Maleylacetate (R03893, EC 3.1.1.45). Catalysed by carboxymethylenebutenolidase: FOB66_06285, FOB66_12390, FOB66_16065.
* 3-Chloro-cis,cis-muconate => Protoanemonin. 3-Chloro-cis,cis-muconate <=> Protoanemonin + Hydrochloric acid + CO2 (R05390, EC 5.5.1.1). Catalysed by muconate cycloisomerase: FOB66_02990, FOB66_07735.
* Protoanemonin => cis-Acetylacrylate. Protoanemonin + H2O <=> cis-Acetylacrylate (R05510, EC 3.1.1.45). Catalysed by carboxymethylenebutenolidase: FOB66_06285, FOB66_12390, FOB66_16065.
* Tetrachlorocatechol => Tetrachloro-cis,cis-muconate. Tetrachlorocatechol + Oxygen <=> Tetrachloro-cis,cis-muconate (R09134, EC 1.13.11.1). Catalysed by catechol 1,2-dioxygenase: catA.
* 2,3,5-Trichlorodienelactone => 2,3,5-Trichloromaleylacetate. 2,3,5-Trichlorodienelactone + H2O <=> 2,3,5-Trichloromaleylacetate (R09136, EC 3.1.1.45). Catalysed by carboxymethylenebutenolidase: FOB66_06285, FOB66_12390, FOB66_16065.
